Pathway: Vancomycin resistance - Sinorhizobium prairiense
KEGG pathway spre01502
Organism: Sinorhizobium prairiense (Prokaryotes > Bacteria > Alphaproteobacteria > Sinorhizobium)
The steps and any description are KEGG's general ones. This genome's genes are matched to them by orthology.
Only part of this genome's gene assignments is listed here.
Class: Human Diseases > Drug resistance: antimicrobial

## Genes
mraY (N0Q91_06615): phospho-N-acetylmuramoyl-pentapeptide-transferase [K01000; EC 2.7.8.13]
alr (N0Q91_12305): alanine racemase [K01775; EC 5.1.1.1]
N0Q91_06610: UDP-N-acetylmuramoylalanyl-D-glutamyl-2,6-diaminopimelate--D-alanyl-D-alanine ligase [K01929; EC 6.3.2.10]
